Organism: Crystallibacter crystallopoietes. Proteins placed by automatic annotation (unreviewed entries).

Member: glucose-1-phosphate adenylyltransferase (EC 2.7.7.27). Genes: glgC (SAMN04489742_4187, A0A1H1GNN2)
  alpha-D-glucose 1-phosphate + ATP + H(+) = ADP-alpha-D-glucose + diphosphate [RHEA:12120]
Member: maltokinase (EC 2.7.1.175). Genes: glgB (SAMN04489742_1389, A0A1H1BF92)
  D-maltose + ATP = alpha-maltose 1-phosphate + ADP + H(+) [RHEA:31915]

Pathway: glycogen biosynthesis (glycan biosynthesis) in Crystallibacter crystallopoietes.
